Tetrahydrofolate biosynthesis in Clostridium grantii DSM 8605

Class: Cofactor biosynthesis. Proteins placed by automatic annotation (unreviewed entries).

Sub-pathway: 2-amino-4-hydroxy-6-hydroxymethyl-7,8-dihydropteridine diphosphate from 7,8-dihydroneopterin triphosphate
Step 3 of 4: dihydroneopterin aldolase (EC 4.1.2.25). Genes: SAMN02745207_00120 (A0A1M5QJE1)
  7,8-dihydroneopterin = 6-hydroxymethyl-7,8-dihydropterin + glycolaldehyde [RHEA:10540]
Step 4 of 4: 2-amino-4-hydroxy-6-hydroxymethyldihydropteridine diphosphokinase (EC 2.7.6.3). Genes: SAMN02745207_00121 (A0A1M5QIZ5)
  6-hydroxymethyl-7,8-dihydropterin + ATP = (7,8-dihydropterin-6-yl)methyl diphosphate + AMP + H(+) [RHEA:11412]

Sub-pathway: 7,8-dihydrofolate from 2-amino-4-hydroxy-6-hydroxymethyl-7,8-dihydropteridine diphosphate and 4-aminobenzoate
Step 1 of 2: dihydropteroate synthase (EC 2.5.1.15). Genes: SAMN02745207_00119 (A0A1M5QIG1)
  (7,8-dihydropterin-6-yl)methyl diphosphate + 4-aminobenzoate = 7,8-dihydropteroate + diphosphate [RHEA:19949]

Not placed at a step:
Other members. Genes: SAMN02745207_03809 (A0A1M5XQE6)
